A KEGG organism pathway
Organism: Comamonas testosteroni TK102 (Prokaryotes > Bacteria > Betaproteobacteria > Comamonas)
Derived from the reference map by orthology, which does not show that the pathway is active here.
Only part of this genome's gene assignments is listed here.

Reactions
3-Fluoro-cis,cis-muconate <=> 4-Fluoromuconolactone (R08116, EC 5.5.1.1). Catalysed by muconate cycloisomerase: O987_00600.

This pathway is Fluorobenzoate degradation - Comamonas testosteroni TK102.
KEGG pathway ctes00364
Class: Metabolism > Xenobiotics biodegradation and metabolism
